# Biosynthesis of various plant secondary metabolites - Actinomadura madurae
KEGG pathway amaz00999
Organism: Actinomadura madurae (Prokaryotes > Bacteria > Actinomycetota > Actinomadura)
The steps and any description are KEGG's general ones. This genome's genes are matched to them by orthology.
Class: Metabolism > Biosynthesis of other secondary metabolites

## Reactions
L-Methionine => S-Adenosyl-L-methionine. Orthophosphate + Diphosphate + S-Adenosyl-L-methionine <=> ATP + L-Methionine + H2O (R00177, EC 2.5.1.6). Catalysed by S-adenosylmethionine synthetase: metK (LUW76_42050).
cis-beta-D-Glucosyl-2-hydroxycinnamate => cis-2-Hydroxycinnamate. cis-beta-D-Glucosyl-2-hydroxycinnamate + H2O <=> cis-2-Hydroxycinnamate + D-Glucose (R04998, EC 3.2.1.21). Catalysed by beta-glucosidase: LUW76_39060, LUW76_41920, bglX (LUW76_01060), LUW76_10685, LUW76_10845, LUW76_14985, LUW76_23015; beta-glucosidase: LUW76_01305, LUW76_10640, LUW76_10700, LUW76_19810, LUW76_28350.
